Pathway: Two-component system - Oceanobacillus jeddahense
KEGG pathway ojd02020
Organism: Oceanobacillus jeddahense (Prokaryotes > Bacteria > Bacilli > Oceanobacillus)
The steps and any description are KEGG's general ones. This genome's genes are matched to them by orthology.
Only part of this genome's gene assignments is listed here.
Class: Environmental Information Processing > Signal transduction

Two-component signal transduction systems enable bacteria to sense, respond, and adapt to changes in their environment or in their intracellular state. Each two-component system consists of a sensor protein-histidine kinase (HK) and a response regulator (RR). In the prototypical two-component pathway, the sensor HK phosphorylates its own conserved His residue in response to a signal(s) in the environment. Subsequently, the phosphoryl group of HK is transferred onto a specific Asp residue on the RR. The activated RR can then effect changes in cellular physiology, often by regulating gene expression. Two-component pathways thus often enable cells to sense and respond to stimuli by inducing changes in transcription.

Interactions and regulation (reference wiring, genes placed by orthology)
- Key: -> activation, -| inhibition, => induced expression, =| repressed expression, --- binding, -+- dissociation, ..> indirect effect, -/- lost interaction, ... state change.
- Orthophosphate is linked to NP439_11665 [phoR] (relation type not given)
- Bacitracin/Ramoplanin A2/Vancomycin is linked to NP439_14370 [liaS] (relation type not given)
- Oxygen is linked to NP439_12690 [resE] (relation type not given)
- walK -> yycF (phosphorylation)
- Bacitracin is linked to NP439_13245 [braD] (relation type not given)
- NP439_19325 [cheA] -> NP439_15860 [cheB] (phosphorylation)
- Magnesium cation/Citrate is linked to NP439_05215 [citS] (relation type not given)

Genes
- NP439_16920: NAD-dependent malic enzyme [K00027; EC 1.1.1.38]
- NP439_10750: cytochrome ubiquinol oxidase subunit I [K00425; EC 7.1.1.7]
- NP439_10745: cytochrome d ubiquinol oxidase subunit II [K00426; EC 7.1.1.7]
- NP439_12850: protein-glutamate O-methyltransferase CheR [K00575; EC 2.1.1.80]
- NP439_04120: thiolase family protein [K00626; EC 2.3.1.9]
- NP439_18635: thiolase family protein [K00626; EC 2.3.1.9]
- NP439_21915: acetyl-CoA C-acetyltransferase [K00626; EC 2.3.1.9]
- NP439_24080: thiolase domain-containing protein [K00626; EC 2.3.1.9]
- NP439_02470: alkaline phosphatase [K01077; EC 3.1.3.1]
- NP439_08570: glutaminase [K01425; EC 3.5.1.2]
- glnA (NP439_03455): type I glutamate--ammonia ligase [K01915; EC 6.3.1.2]
- glnA (NP439_12420): type I glutamate--ammonia ligase [K01915; EC 6.3.1.2]
- NP439_16580: heme A synthase [K02259; EC 1.17.99.9]
- dnaA (NP439_00005): chromosomal replication initiator protein [K02313]
- flgM (NP439_19240): negative regulator of flagellin synthesis FlgM [K02398]
- motA (NP439_19335): flagellar motor stator protein MotA [K02556]
- NP439_19325: chemotaxis protein CheA [K03407; EC 2.7.13.3]
- NP439_15860: chemotaxis response regulator protein-glutamate methylesterase [K03412; EC 3.1.1.61, 3.5.1.44]
- csrA (NP439_19210): carbon storage regulator [K03563]
- NP439_11665: ATP-binding protein [K07636; EC 2.7.13.3]
- NP439_12690: cell wall metabolism sensor histidine kinase WalK [K07651; EC 2.7.13.3]
- walK (NP439_24280): cell wall metabolism sensor histidine kinase WalK [K07652; EC 2.7.13.3]
- yycF (NP439_24285): two-component system, OmpR family, response regulator VicR [K07668]
- spo0A (NP439_14615): two-component system, response regulator, stage 0 sporulation protein A [K07699]
- NP439_22845: histidine kinase [K07704; EC 2.7.13.3]
- NP439_19270: sensor histidine kinase [K07777; EC 2.7.13.3]
- NP439_05235: tripartite tricarboxylate transporter permease [K07793]
- NP439_09730: tripartite tricarboxylate transporter permease [K07793]
- NP439_23305: tripartite tricarboxylate transporter permease [K07793]
- NP439_23860: tripartite tricarboxylate transporter permease [K07793]
- NP439_23980: tripartite tricarboxylate transporter permease [K07793]
- NP439_23290: tripartite tricarboxylate transporter substrate binding protein [K07795]
- NP439_23295: tripartite tricarboxylate transporter substrate binding protein [K07795]
- NP439_01805: ATP-binding cassette domain-containing protein [K09697; EC 7.2.2.4]
- NP439_14370: sensor histidine kinase [K11617; EC 2.7.13.3]
- NP439_01670: ABC transporter ATP-binding protein [K11631]
- NP439_06465: ABC transporter ATP-binding protein [K11631]
- NP439_22795: ABC transporter ATP-binding protein [K11631]
- NP439_01665: ABC transporter permease [K11632]
- NP439_06470: FtsX-like permease family protein [K11632]
- NP439_22790: ABC transporter permease [K11632]
- NP439_07895: sensor histidine kinase [K11633; EC 2.7.13.3]
- NP439_07910: ABC transporter ATP-binding protein [K11635]
- NP439_07915: ABC transporter permease [K11636]
- NP439_05215: sensor histidine kinase [K11637; EC 2.7.13.3]
- dctP (NP439_02260): TRAP transporter substrate-binding protein DctP [K11688]
- dctP (NP439_05375): TRAP transporter substrate-binding protein DctP [K11688]
- NP439_07765: TRAP transporter substrate-binding protein [K11688]
- NP439_08390: TRAP transporter substrate-binding protein [K11688]
- NP439_11190: TRAP transporter substrate-binding protein [K11688]
- dctP (NP439_17705): TRAP transporter substrate-binding protein DctP [K11688]
- NP439_19910: TRAP transporter substrate-binding protein [K11688]
- NP439_20640: DctP family TRAP transporter solute-binding subunit [K11688]
- NP439_23010: TRAP transporter substrate-binding protein [K11688]
- NP439_23035: DctP family TRAP transporter solute-binding subunit [K11688]
- NP439_23520: TRAP transporter substrate-binding protein [K11688]
- NP439_23555: TRAP transporter substrate-binding protein [K11688]
- NP439_24070: DctP family TRAP transporter solute-binding subunit [K11688]
- NP439_24185: TRAP transporter substrate-binding protein [K11688]
- NP439_02265: TRAP transporter small permease [K11689]
- NP439_05385: TRAP transporter small permease [K11689]
- NP439_07770: TRAP transporter small permease [K11689]
- NP439_11195: TRAP transporter small permease [K11689]
- NP439_17715: TRAP transporter small permease [K11689]
- NP439_19905: TRAP transporter small permease [K11689]
- NP439_20635: TRAP transporter small permease [K11689]
- NP439_23005: TRAP transporter small permease [K11689]
- NP439_23030: TRAP transporter small permease [K11689]
- NP439_23515: TRAP transporter small permease [K11689]
- NP439_23550: TRAP transporter small permease subunit [K11689]
- NP439_24065: TRAP transporter small permease [K11689]
- NP439_24190: TRAP transporter small permease [K11689]
- NP439_02270: TRAP transporter large permease subunit [K11690]
- NP439_05380: TRAP transporter large permease [K11690]
- NP439_07775: TRAP transporter large permease [K11690]
- NP439_11200: TRAP transporter large permease [K11690]
- NP439_19900: TRAP transporter large permease [K11690]
- NP439_20630: TRAP transporter large permease [K11690]
- NP439_23000: TRAP transporter large permease [K11690]
- NP439_23025: TRAP transporter large permease [K11690]
- NP439_23510: TRAP transporter large permease [K11690]
- NP439_23545: TRAP transporter large permease [K11690]
- NP439_23610: TRAP transporter permease [K11690]
- NP439_24060: TRAP transporter large permease [K11690]
- NP439_24195: TRAP transporter large permease [K11690]
- NP439_05520: HAMP domain-containing histidine kinase [K18940; EC 2.7.13.3]
- NP439_01660: sensor histidine kinase [K19081; EC 2.7.13.3]
- NP439_06455: sensor histidine kinase [K19081; EC 2.7.13.3]
- NP439_13250: sensor histidine kinase [K19081; EC 2.7.13.3]
- NP439_13245: ABC transporter ATP-binding protein [K19083]
- NP439_08395: TRAP transporter large permease subunit [K21393]
- NP439_08575: low molecular weight phosphotyrosine protein phosphatase [K25307; EC 3.1.3.48]
